# Ascorbate and aldarate metabolism - Sneathia vaginalis
KEGG pathway sns00053
Organism: Sneathia vaginalis (Prokaryotes > Bacteria > Fusobacteriota > Sneathia)
Genes are placed on KEGG's reference pathway by orthology. The organism may not use every step.
Class: Metabolism > Carbohydrate metabolism

Ascorbate degradation, ascorbate => D-xylulose-5P (module M00550, partly present)
Step 1: Ascorbate => L-Ascorbate 6-phosphate. Protein N(pi)-phospho-L-histidine + Ascorbate <=> Protein histidine + L-Ascorbate 6-phosphate (R07671, EC 2.7.1.194). Catalysed by ascorbate PTS system EIIA or EIIAB component: VC03_06020; ascorbate PTS system EIIB component: VC03_00285, VC03_06010; ascorbate PTS system EIIC component: VC03_00280, VC03_06015.
Step 2: L-Ascorbate 6-phosphate => 3-Dehydro-L-gulonate 6-phosphate. L-Ascorbate 6-phosphate + H2O <=> 3-Dehydro-L-gulonate 6-phosphate (R07677, EC 3.1.1.-). Catalysed by L-ascorbate 6-phosphate lactonase: VC03_05995.
Step 3: 3-Dehydro-L-gulonate 6-phosphate => L-Xylulose 5-phosphate. Reaction R07125. No gene is listed for this step.
Step 4: L-Xylulose 5-phosphate => L-Ribulose 5-phosphate. L-Ribulose 5-phosphate <=> L-Xylulose 5-phosphate (R03244, EC 5.1.3.22). Catalysed by L-ribulose-5-phosphate 3-epimerase: VC03_05990.
Step 5: L-Ribulose 5-phosphate <=> D-Xylulose 5-phosphate (R05850, EC 5.1.3.4). Catalysed by L-ribulose-5-phosphate 4-epimerase: araD (VC03_05985).

Further reactions
- beta-D-Glucuronoside => D-Glucuronate. H2O + beta-D-Glucuronoside <=> D-Glucuronate + Alcohol (R01478, EC 3.2.1.31). Catalysed by beta-glucuronidase: VC03_04715.

Compounds on the reference map, across all species
Pyruvate; 2-Oxoglutarate; UDP-glucose; Ascorbate; GDP-mannose; myo-Inositol; UDP-glucuronate; D-Glucuronate; D-Arabinose; D-Xylulose 5-phosphate; L-Arabinose; D-Galacturonate; 2,5-Dioxopentanoate; L-Arabinonate; D-Tagaturonate; UDP-D-galacturonate; 3-Dehydro-L-gulonate; D-Arabinono-1,4-lactone; 5-Dehydro-4-deoxy-D-glucarate; 2-Dehydro-3-deoxy-L-arabinonate; L-Gulonate; D-Glucarate; D-Arabinonate; D-Galactarate; L-Gulono-1,4-lactone; Monodehydroascorbate; L-Ribulose 5-phosphate; L-Arabinono-1,4-lactone; L-Galactono-1,4-lactone; 2-Hydroxy-3-oxopropanoate; Threonate; L-Galactose; GDP-L-galactose; D-Glucuronolactone; beta-D-Glucuronoside; 3-Dehydro-L-threonate; L-xylo-Hexulonolactone; L-Xylulose 5-phosphate; 2-Dehydro-3-deoxy-D-xylonate; 2-Dehydro-3-deoxy-D-glucarate; 1-Phospho-alpha-D-galacturonate; (4R,5S)-4,5,6-Trihydroxy-2,3-dioxohexanoate; D-Glucuronate 1-phosphate; L-Xylonate; L-Lyxonate; Dehydroascorbate; Dehydro-D-arabinono-1,4-lactone; 3-Dehydro-L-gulonate 6-phosphate; L-Gulose; L-Gulose 1-phosphate; GDP-L-gulose; beta-L-Galactose 1-phosphate; L-Galactonate; L-Ascorbate 6-phosphate; D-Galactaro-1,5-lactone; D-Galactaro-1,4-lactone; L-Galactono-1,5-lactone

Related pathways
- Citrate cycle (TCA cycle); Pentose and glucuronate interconversions; Fructose and mannose metabolism; Amino sugar and nucleotide sugar metabolism; Glyoxylate and dicarboxylate metabolism
